# Arginine and proline metabolism - Dyella jiangningensis
KEGG pathway dji00330
Organism: Dyella jiangningensis (Prokaryotes > Bacteria > other Gammaproteobacteria > Dyella)
Projected from a reference pathway through KEGG orthologs, so not all of it need apply to this organism.
Class: Metabolism > Amino acid metabolism

Proline biosynthesis, glutamate => proline (module M00015, complete in this genome):
Step 1: L-Glutamate => L-Glutamyl 5-phosphate. ATP + L-Glutamate <=> ADP + L-Glutamyl 5-phosphate (R00239, EC 2.7.2.11). Catalysed by glutamate 5-kinase: CH75_03575.
Step 2: L-Glutamyl 5-phosphate => L-Glutamate 5-semialdehyde. L-Glutamate 5-semialdehyde + Orthophosphate + NADP+ <=> L-Glutamyl 5-phosphate + NADPH + H+ (R03313, EC 1.2.1.41). Catalysed by glutamate-5-semialdehyde dehydrogenase: CH75_03580.
Step 3: L-Glutamate 5-semialdehyde <=> (S)-1-Pyrroline-5-carboxylate. L-Glutamate 5-semialdehyde <=> (S)-1-Pyrroline-5-carboxylate + H2O (R03314). Non-enzymatic.
Step 4: (S)-1-Pyrroline-5-carboxylate <=> L-Proline. L-Proline + NADP+ <=> (S)-1-Pyrroline-5-carboxylate + NADPH + H+ (R01251, EC 1.5.1.2). Catalysed by pyrroline-5-carboxylate reductase: CH75_02095.

Proline degradation, proline => glutamate (module M00970, complete in this genome):
Step 1: L-Proline => (S)-1-Pyrroline-5-carboxylate. L-Proline + Quinone <=> (S)-1-Pyrroline-5-carboxylate + Hydroquinone (R01253, EC 1.5.5.2). Catalysed by RHH-type transcriptional regulator, proline utilization regulon repressor / proline dehydrogenase / delta 1-pyrroline-5-carboxylate dehydrogenase: CH75_18000.
Step 2: (S)-1-Pyrroline-5-carboxylate <=> L-Glutamate 5-semialdehyde. L-Glutamate 5-semialdehyde <=> (S)-1-Pyrroline-5-carboxylate + H2O (R03314). Non-enzymatic.
Step 3: L-Glutamate 5-semialdehyde => L-Glutamate. L-Glutamate 5-semialdehyde + NADP+ + H2O <=> L-Glutamate + NADPH + H+ (R13148, EC 1.2.1.88). Catalysed by RHH-type transcriptional regulator, proline utilization regulon repressor / proline dehydrogenase / delta 1-pyrroline-5-carboxylate dehydrogenase: CH75_18000.

Polyamine biosynthesis, arginine => agmatine => putrescine => spermidine (module M00133, partly present):
Step 1: L-Arginine => Agmatine. L-Arginine <=> Agmatine + CO2 (R00566, EC 4.1.1.19). Catalysed by arginine decarboxylase: CH75_10000, CH75_10010; arginine decarboxylase: CH75_20760.
Step 2: Agmatine => Putrescine. Reaction R01157. No gene is listed for this step.
Step 3: New starting compound: S-Adenosyl-L-methionine => S-Adenosylmethioninamine. S-Adenosyl-L-methionine + H+ <=> S-Adenosylmethioninamine + CO2 (R00178, EC 4.1.1.50). Catalysed by S-adenosylmethionine decarboxylase: CH75_22930.
Step 4: S-Adenosylmethioninamine + Putrescine => Spermidine. S-Adenosylmethioninamine + Putrescine <=> 5'-Methylthioadenosine + Spermidine (R01920, EC 2.5.1.16). Catalysed by spermidine synthase: CH75_16255, CH75_20755.

Further reactions:
* gamma-L-Glutamylputrescine => gamma-Glutamyl-gamma-aminobutyraldehyde. gamma-L-Glutamylputrescine + H2O + Oxygen <=> gamma-Glutamyl-gamma-aminobutyraldehyde + Ammonia + Hydrogen peroxide (R07415, EC 1.4.3.-). Catalysed by gamma-glutamylputrescine oxidase: CH75_06175.
* (S)-1-Pyrroline-5-carboxylate <=> L-Proline. L-Proline + NAD+ <=> (S)-1-Pyrroline-5-carboxylate + NADH + H+ (R01248, EC 1.5.1.2). Catalysed by pyrroline-5-carboxylate reductase: CH75_02095.
* L-Arginine => L-Ornithine. L-Arginine + H2O <=> L-Ornithine + Urea (R00551, EC 3.5.3.1). Catalysed by arginase: CH75_16655, CH75_19855.
* 4-Guanidinobutanamide => 4-Guanidinobutanoate. 4-Guanidinobutanamide + H2O <=> 4-Guanidinobutanoate + Ammonia (R03180, EC 3.5.1.4). Catalysed by amidase: CH75_14350.
* N-Carbamoylputrescine => Putrescine. N-Carbamoylputrescine + H2O <=> Putrescine + CO2 + Ammonia (R01152, EC 3.5.1.53). Catalysed by N-carbamoylputrescine amidase: CH75_06670.
* Creatinine <=> Creatine. Creatinine + H2O <=> Creatine (R01884, EC 3.5.2.10). Catalysed by creatinine amidohydrolase: CH75_13410.
* L-Glutamate 5-semialdehyde => L-Glutamate. L-Glutamate 5-semialdehyde + NAD+ + H2O <=> L-Glutamate + NADH + H+ (R00245, EC 1.2.1.88). Catalysed by RHH-type transcriptional regulator, proline utilization regulon repressor / proline dehydrogenase / delta 1-pyrroline-5-carboxylate dehydrogenase: CH75_18000.
* (S)-1-Pyrroline-5-carboxylate => L-Glutamate. (S)-1-Pyrroline-5-carboxylate + NAD+ + 2 H2O <=> L-Glutamate + NADH + H+ (R00707, EC 1.2.1.88). Catalysed by RHH-type transcriptional regulator, proline utilization regulon repressor / proline dehydrogenase / delta 1-pyrroline-5-carboxylate dehydrogenase: CH75_18000.
* L-Proline => Hydroxyproline. L-Proline + 2-Oxoglutarate + Oxygen <=> Hydroxyproline + Succinate + CO2 (R01252, EC 1.14.11.2). Catalysed by prolyl 4-hydroxylase: CH75_22515.
* L-1-Pyrroline-3-hydroxy-5-carboxylate => Hydroxyproline. Hydroxyproline + NAD+ <=> L-1-Pyrroline-3-hydroxy-5-carboxylate + NADH + H+ (R03291, EC 1.5.1.2). Catalysed by pyrroline-5-carboxylate reductase: CH75_02095.
* L-1-Pyrroline-3-hydroxy-5-carboxylate => Hydroxyproline. Hydroxyproline + NADP+ <=> L-1-Pyrroline-3-hydroxy-5-carboxylate + NADPH + H+ (R03293, EC 1.5.1.2). Catalysed by pyrroline-5-carboxylate reductase: CH75_02095.
* L-4-Hydroxyglutamate semialdehyde => L-erythro-4-Hydroxyglutamate. L-erythro-4-Hydroxyglutamate + NADH + H+ <=> L-4-Hydroxyglutamate semialdehyde + NAD+ + H2O (R05051, EC 1.2.1.88). Catalysed by RHH-type transcriptional regulator, proline utilization regulon repressor / proline dehydrogenase / delta 1-pyrroline-5-carboxylate dehydrogenase: CH75_18000.
* L-erythro-4-Hydroxyglutamate => (4R)-4-Hydroxy-2-oxoglutarate. L-erythro-4-Hydroxyglutamate + 2-Oxoglutarate <=> (4R)-4-Hydroxy-2-oxoglutarate + L-Glutamate (R05052, EC 2.6.1.1). Catalysed by aspartate aminotransferase: CH75_12485.
* L-1-Pyrroline-3-hydroxy-5-carboxylate => L-erythro-4-Hydroxyglutamate. L-1-Pyrroline-3-hydroxy-5-carboxylate + NAD+ + 2 H2O <=> L-erythro-4-Hydroxyglutamate + NADH + H+ (R04444, EC 1.2.1.88). Catalysed by RHH-type transcriptional regulator, proline utilization regulon repressor / proline dehydrogenase / delta 1-pyrroline-5-carboxylate dehydrogenase: CH75_18000.
* L-1-Pyrroline-3-hydroxy-5-carboxylate => L-erythro-4-Hydroxyglutamate. L-1-Pyrroline-3-hydroxy-5-carboxylate + NADP+ + 2 H2O <=> L-erythro-4-Hydroxyglutamate + NADPH + H+ (R04445, EC 1.2.1.88). Catalysed by RHH-type transcriptional regulator, proline utilization regulon repressor / proline dehydrogenase / delta 1-pyrroline-5-carboxylate dehydrogenase: CH75_18000.
* Peptide => L-Proline. Peptide + H2O <=> L-Proline + Peptide (R00135, EC 3.4.11.5). Catalysed by proline iminopeptidase: CH75_03675, CH75_02670, CH75_18235.

Modules complete in this genome:
* Proline biosynthesis, glutamate => proline (M00015)
* Proline degradation, proline => glutamate (M00970)
